LPS core biosynthesis in Chryseobacterium piscicola

Class: Bacterial outer membrane biogenesis. Proteins placed by automatic annotation (unreviewed entries).

Member: lipid IVA 3-deoxy-D-manno-octulosonic acid transferase (EC 2.4.99.12). Genes: B0A70_11395 (A0A1N7NBH6)
  lipid IVA (E. coli) + CMP-3-deoxy-beta-D-manno-octulosonate = alpha-Kdo-(2->6)-lipid IVA (E. coli) + CMP + H(+) [RHEA:28066]
